# D-Amino acid metabolism - Fructilactobacillus ixorae
KEGG pathway fix00470
Organism: Fructilactobacillus ixorae (Prokaryotes > Bacteria > Bacilli > Fructilactobacillus)
The steps and any description are KEGG's general ones. This genome's genes are matched to them by orthology.
Class: Metabolism > Metabolism of other amino acids

## Reactions
- L-Alanine <=> D-Alanine (R00401, EC 5.1.1.1). Catalysed by alanine racemase: alr (M8332_01410).
- D-Alanine => D-Alanyl-D-alanine. ATP + 2 D-Alanine <=> ADP + Orthophosphate + D-Alanyl-D-alanine (R01150, EC 6.3.2.4). Catalysed by D-alanine-D-alanine ligase: M8332_02475.
- L-Aspartate <=> D-Aspartate (R00491, EC 5.1.1.13). Catalysed by aspartate racemase: M8332_02930.
- D-Glutamate => UDP-N-acetylmuramoyl-L-alanyl-D-glutamate. ATP + UDP-N-acetylmuramoyl-L-alanine + D-Glutamate <=> ADP + Orthophosphate + UDP-N-acetylmuramoyl-L-alanyl-D-glutamate (R02783, EC 6.3.2.9). Catalysed by UDP-N-acetylmuramoylalanine--D-glutamate ligase: murD (M8332_04525).
- L-Glutamate <=> D-Glutamate (R00260, EC 5.1.1.3). Catalysed by glutamate racemase: murI (M8332_02705).
- LL-2,6-Diaminoheptanedioate <=> meso-2,6-Diaminoheptanedioate (R02735, EC 5.1.1.7). Catalysed by diaminopimelate epimerase: dapF (M8332_00265).
- meso-2,6-Diaminoheptanedioate => L-Lysine. meso-2,6-Diaminoheptanedioate <=> L-Lysine + CO2 (R00451, EC 4.1.1.20). Catalysed by diaminopimelate decarboxylase: lysA (M8332_00275).

## Compounds on the reference map, across all species
Pyruvate; L-Glutamate; 2-Oxoglutarate; Oxaloacetate; Glycine; L-Alanine; L-Lysine; L-Aspartate; L-Arginine; L-Glutamine; L-Serine; L-Methionine; L-Ornithine; L-Phenylalanine; Acetaldehyde; L-Cysteine; D-Alanine; Putrescine; L-Histidine; L-Proline; Phenylpyruvate; L-Threonine; D-Glutamate; D-Aspartate; 5-Aminopentanoate; 2,5-Dioxopentanoate; D-Ornithine; N-Acetyl-L-glutamate; LL-2,6-Diaminoheptanedioate; meso-2,6-Diaminoheptanedioate; UDP-N-acetylmuramoyl-L-alanyl-D-glutamate; D-Lysine; D-Serine; D-Proline; D-Arginine; D-Cysteine; D-Glutamine; D-Threonine; D-Methionine; D-Alanyl-D-alanine; 5-Amino-2-oxopentanoic acid; Hydroxyproline; 4-Methylthio-2-oxobutanoic acid; Bacitracin; Cadaverine; D-Lombricine; 5-Oxo-D-proline; D-Phenylalanine; N-Phospho-D-lombricine; 6-Amino-2-oxohexanoate; 2-Amino-4-oxopentanoic acid; cis-4-Hydroxy-D-proline; 1-Pyrroline-2-carboxylate; 5-Guanidino-2-oxopentanoate; 5-D-Glutamyl-D-glutamyl-peptide; (2R,4S)-2,4-Diaminopentanoate; O-D-Alanyl-poly(ribitol phosphate); 1-Pyrroline-4-hydroxy-2-carboxylate; D-Alanyl-alanyl-poly(glycerolphosphate); (2R,5S)-2,5-Diaminohexanoate; N-Acetyl-D-phenylalanine; 2-Amino-5-oxohexanoate; Linatine; 2-Oxo-4-hydroxy-5-aminovalerate; Pyrrole-2-carboxylate; D-Histidine; Staphylopine; (2S)-2-Amino-4-{[(1R)-1-carboxy-2-(1H-imidazol-4-yl)ethyl]amino}butanoate; N-Acetyl-D-glutamate

## Related pathways
- Glycolysis / Gluconeogenesis; Alanine, aspartate and glutamate metabolism; Glycine, serine and threonine metabolism; Cysteine and methionine metabolism; Lysine biosynthesis; Arginine and proline metabolism; Peptidoglycan biosynthesis; Pyruvate metabolism
